phenylpropanoid biosynthesis

Organism: Zea mays Oh43
Source: MaizeGDB_E2P2_Oh43 E2P2 pathway table (computationally predicted pathway/genome database)

Reaction steps:
1. 4-coumarate + coenzyme A + ATP => (E)-4-coumaroyl-CoA + AMP + diphosphate (EC 6.2.1.12; 4-COUMARATE--COA-LIGASE-RXN)
   enzyme: 4-coumarate--CoA ligase, encoded by Zm00039ab002500, Zm00039ab004580, Zm00039ab041170, Zm00039ab180400, Zm00039ab192120, Zm00039ab238320, Zm00039ab397360, Zm00039ab411640
2. L-quinate + (E)-4-coumaroyl-CoA => trans-5-O-(4-coumaroyl)-D-quinate + coenzyme A (EC 2.3.1.133; RXN-2601)
   enzyme: shikimate O-hydroxycinnamoyltransferase, encoded by Zm00039ab039270, Zm00039ab078730, Zm00039ab098500, Zm00039ab124880, Zm00039ab124910, Zm00039ab124920, Zm00039ab126000, Zm00039ab126040, Zm00039ab190090, Zm00039ab252240, Zm00039ab263220, Zm00039ab273310, Zm00039ab355190
3. H+ + trans-5-O-(4-coumaroyl)-D-quinate + dioxygen + NADPH => chlorogenate + H2O + NADP+ (EC 1.14.13.36; 1.14.13.36-RXN)
   no enzyme is linked to this step in the database
4. chlorogenate + coenzyme A <=> (E)-caffeoyl-CoA + L-quinate (EC 2.3.1; RXN-2622)
   no enzyme is linked to this step in the database
5. shikimate + (E)-4-coumaroyl-CoA => 4-coumaroylshikimate + coenzyme A (EC 2.3.1.133; 2.3.1.133-RXN)
   enzyme: shikimate O-hydroxycinnamoyltransferase, encoded by Zm00039ab039270, Zm00039ab078730, Zm00039ab098500, Zm00039ab124880, Zm00039ab124910, Zm00039ab124920, Zm00039ab126000, Zm00039ab126040, Zm00039ab190090, Zm00039ab252240, Zm00039ab263220, Zm00039ab273310, Zm00039ab355190
   follows step 1
6. 4-coumaroylshikimate + NADPH + dioxygen + H+ => 5-O-caffeoylshikimate + NADP+ + H2O (EC 1.14.13.36; RXN-2581)
   no enzyme is linked to this step in the database
7. 5-O-caffeoylshikimate + coenzyme A => (E)-caffeoyl-CoA + shikimate (EC 2.3.1; RXN-2621)
   no enzyme is linked to this step in the database
8. S-adenosyl-L-methionine + (E)-caffeoyl-CoA => H+ + feruloyl-CoA + S-adenosyl-L-homocysteine (EC 2.1.1.104; CAFFEOYL-COA-O-METHYLTRANSFERASE-RXN)
   enzyme: caffeoyl-CoA O-methyltransferase, encoded by Zm00039ab101970, Zm00039ab203610, Zm00039ab203620, Zm00039ab276380, Zm00039ab383530, Zm00039ab425210
   follows step 4
9. H+ + feruloyl-CoA + NADPH => coniferaldehyde + NADP+ + coenzyme A (EC 1.2.1.44; RXN-1106)
   no enzyme is linked to this step in the database
10. H+ + coniferaldehyde + NADPH + dioxygen => 5-hydroxy-coniferaldehyde + NADP+ + H2O (EC 1.14.13; RXN-1142)
   no enzyme is linked to this step in the database
11. S-adenosyl-L-methionine + 5-hydroxy-coniferaldehyde => H+ + S-adenosyl-L-homocysteine + sinapaldehyde (EC 2.1.1.68; RXN-1143)
   enzyme: caffeate O-methyltransferase, encoded by Zm00039ab174440
12. sinapaldehyde + NADPH + H+ => sinapyl alcohol + NADP+ (EC 1.1.1.195; RXN-1125)
   no enzyme is linked to this step in the database
13. coniferaldehyde + NADPH + H+ => coniferyl alcohol + NADP+ (EC 1.1.1.195, 1.1.1.194; RXN-2602)
   no enzyme is linked to this step in the database
   follows step 9
14. (E)-4-coumaroyl-CoA + NADPH + H+ => 4-coumaraldehyde + NADP+ + coenzyme A (EC 1.2.1.44; RXN-1101)
   enzyme: cinnamoyl-CoA reductase, encoded by Zm00039ab024990, Zm00039ab041520, Zm00039ab063630, Zm00039ab109000, Zm00039ab150680, Zm00039ab160700, Zm00039ab181890, Zm00039ab195640, Zm00039ab216570, Zm00039ab216580, Zm00039ab216590, Zm00039ab238710, Zm00039ab280780, Zm00039ab312960, Zm00039ab323700, Zm00039ab340590, Zm00039ab340600, Zm00039ab351850, Zm00039ab367010, Zm00039ab376010, Zm00039ab395750, Zm00039ab395760, Zm00039ab395790, Zm00039ab395820, Zm00039ab422110, Zm00039ab434390
   follows step 1
15. 4-coumaraldehyde + NADPH + H+ => 4-coumaryl alcohol + NADP+ (EC 1.1.1.195; RXN-1102)
   enzyme: cinnamyl-alcohol dehydrogenase, encoded by Zm00039ab071190, Zm00039ab089620, Zm00039ab239570, Zm00039ab242040, Zm00039ab318440, Zm00039ab318450, Zm00039ab318470, Zm00039ab392800, Zm00039ab422810

Genes (63): Zm00039ab002500, Zm00039ab004580, Zm00039ab041170, Zm00039ab180400, Zm00039ab192120, Zm00039ab238320, Zm00039ab397360, Zm00039ab411640, Zm00039ab039270, Zm00039ab078730, Zm00039ab098500, Zm00039ab124880, Zm00039ab124910, Zm00039ab124920, Zm00039ab126000, Zm00039ab126040, Zm00039ab190090, Zm00039ab252240, Zm00039ab263220, Zm00039ab273310, Zm00039ab355190, Zm00039ab101970, Zm00039ab203610, Zm00039ab203620, Zm00039ab276380, Zm00039ab383530, Zm00039ab425210, Zm00039ab174440, Zm00039ab024990, Zm00039ab041520, Zm00039ab063630, Zm00039ab109000, Zm00039ab150680, Zm00039ab160700, Zm00039ab181890, Zm00039ab195640, Zm00039ab216570, Zm00039ab216580, Zm00039ab216590, Zm00039ab238710, Zm00039ab280780, Zm00039ab312960, Zm00039ab323700, Zm00039ab340590, Zm00039ab340600, Zm00039ab351850, Zm00039ab367010, Zm00039ab376010, Zm00039ab395750, Zm00039ab395760, Zm00039ab395790, Zm00039ab395820, Zm00039ab422110, Zm00039ab434390, Zm00039ab071190, Zm00039ab089620, Zm00039ab239570, Zm00039ab242040, Zm00039ab318440, Zm00039ab318450, Zm00039ab318470, Zm00039ab392800, Zm00039ab422810

Identifier: PWY-361
Synonyms: monolignol biosynthesis; monolignols biosynthesis; lignin biosynthesis
Pathway class: Lignin Biosynthesis; Secondary Cell Wall
Linked pathways: NADPH -> (S)-malate + NADP+ => pyruvate + CO2 + NADPH; sinapaldehyde -> ferulate and sinapate biosynthesis; coniferaldehyde -> monolignol glucosides biosynthesis -> ferulate and sinapate biosynthesis; 4-coumarate -> phenylpropanoid biosynthesis, initial reactions
Evidence in the reference record: experimental
References: PMID 14503002, 11960740

Summary (from the reference record of this pathway):
Lignin is a three dimensional polymer of phenylpropanoid alcohols (monolignols). Lignin is always associated with cell wall cellulose and hemicellulose, and provides mechanical rigidity to plant-supporting and plant-conducting tissues. There are three monolignols, p-coumaryl alcohol, coniferyl alcohol, and sinapyl alcohol. The relative amounts of these monolignols found in lignin show plant specificity. Gymnosperm lignins contain mainly coniferyl alcohol, angiosperm lignins contain both coniferyl alcohol and sinapyl alcohol, whereas all three types of monolignols are found within lignins of grasses. The transport of monolignols to the cell wall and their lignification to lignin is poorly understood. These events possibly involve glucosylation. Lignification is possibly catalyzed by peroxidase. In the past decade, the lignin biosynthesis pathway has been redrawn several times based on new genetic and biochemical evidences. The pathway depicted here only illustrates the major routes to lignin monomers.
